L-lysine degradation via saccharopine pathway in Salegentibacter holothuriorum

Class: Amino-acid degradation. Proteins placed by automatic annotation (unreviewed entries).

Sub-pathway: glutaryl-CoA from L-lysine
Step 6 of 6: dihydrolipoyllysine-residue succinyltransferase (EC 2.3.1.61). Genes: SAMN05660776_1780 (A0A1T5C3T8)
  N(6)-[(R)-dihydrolipoyl]-L-lysyl-[protein] + succinyl-CoA = N(6)-[(R)-S(8)-succinyldihydrolipoyl]-L-lysyl-[protein] + CoA [RHEA:15213]
